Organism: Microchloropsis gaditana. Proteins placed by automatic annotation (unreviewed entries).

Sub-pathway: UDP-alpha-D-glucuronate from UDP-alpha-D-glucose
Step 1 of 1: UDP-glucose 6-dehydrogenase (EC 1.1.1.22). Genes: UGD (Naga_100171g11, W7TEK1)
  UDP-alpha-D-glucose + 2 NAD(+) + H2O = UDP-alpha-D-glucuronate + 2 NADH + 3 H(+) [RHEA:23596]

Pathway: UDP-alpha-D-glucuronate biosynthesis (nucleotide-sugar biosynthesis) in Microchloropsis gaditana.
